Glycerophospholipid metabolism in Syntrophus gentianae DSM 8423
Subsystem of AGORA2 Syntrophus gentianae DSM 8423, a genome-scale metabolic model of Syntrophus gentianae DSM 8423, version 2.01. It holds 112 reactions and 24 genes.

- 14-methyl-hexa-decanoyl-ACP + CoA <=> acyl carrier protein + fa12coa,Anteiso-C17:0 CoA Anteisoheptadecanoyl-CoA in the cytosol. 14-methyl-hexa-decanoyl-ACP[acyl-carrier-protein] transferase (EC 2.3.1.180), encoded by BMY10_RS13635.
- 2-methylbutanoyl-CoA(4-) + acyl carrier protein <=> 2-methylbutanoyl-ACP,2-methylbutyryl-ACP + CoA in the cytosol. 2-methylbutanoyl-CoA[acyl-carrier-protein] transferase (EC 2.3.1.180), encoded by BMY10_RS13635.
- 12-methyl-tetra-decanoyl-ACP + CoA <=> acyl carrier protein + fa4coa,Anteiso-C15:0 CoA Anteisopentadecanoyl-CoA in the cytosol. 12-methyl-tetra-decanoyl-ACP[acyl-carrier-protein] transferase (EC 2.3.1.180), encoded by BMY10_RS13635.
- acyl carrier protein + isobutyryl-CoA(4-) <=> 2-methylpropionyl-ACP,isobutyryl-ACP + CoA in the cytosol. 2-methylpropionyl-CoA[acyl-carrier-protein] transferase (EC 2.3.1.180), encoded by BMY10_RS13635.
- 14-methyl-pentadecanoyl-ACP + CoA <=> acyl carrier protein + fa6coa,Iso-C16:0 CoA Isohexadecanoyl-CoA in the cytosol. 14-methyl-pentadecanoyl-ACP[acyl-carrier-protein] transferase (EC 2.3.1.180), encoded by BMY10_RS13635.
- 15-methyl-hexa-decanoyl-ACP + CoA <=> acyl carrier protein + fa11coa, Iso-C17:0 CoA Isoheptadecanoyl-CoA in the cytosol. 15-methyl-hexa-decanoyl-ACP[acyl-carrier-protein] transferase (EC 2.3.1.180), encoded by BMY10_RS13635.
- 13-methyl-tetra-decanoyl-ACP + CoA <=> acyl carrier protein + fa3coa,Iso-C15:0 CoA Isopentadecanoyl-CoA in the cytosol. 13-methyl-tetra-decanoyl-ACP[acyl-carrier-protein] transferase (EC 2.3.1.180), encoded by BMY10_RS13635.
- 12-methyl-tridecanoyl-ACP + CoA <=> acyl carrier protein + fa1coa,Iso-C14:0 CoA Isotetradecanoyl-CoA in the cytosol. 12-methyl-tridecanoyl-ACP[acyl-carrier-protein] transferase (EC 2.3.1.180), encoded by BMY10_RS13635.
- acyl carrier protein + Isovaleryl-CoA <=> 3-methylbutanoyl-ACP,isovaleryl-ACP + CoA in the cytosol. 3-methylbutanoyl-CoA[acyl-carrier-protein] transferase (EC 2.3.1.180), encoded by BMY10_RS13635.
- CoA + Palmitoyl-ACP (n-C16:0ACP) <=> acyl carrier protein + Palmitoyl-CoA (n-C16:0CoA) in the cytosol. hexadecanoyl-ACP[acyl-carrier-protein] transferase (EC 2.3.1.180), encoded by BMY10_RS13635.
- CoA + Octadecanoyl-ACP (n-C18:0ACP) <=> acyl carrier protein + Stearoyl-CoA (n-C18:0CoA) in the cytosol. stearyl-ACP[acyl-carrier-protein] transferase (EC 2.3.1.180), encoded by BMY10_RS13635.
- CoA + Myristoyl-ACP (n-C14:0ACP) <=> acyl carrier protein + Tetradecanoyl-CoA (n-C14:0CoA) in the cytosol. tetradecanoyl-ACP[acyl-carrier-protein] transferase (EC 2.3.1.180), encoded by BMY10_RS13635.
- 1-tetradecanoyl-sn-glycerol 3-phosphate + Tetradecanoyl-CoA (n-C14:0CoA) => CoA + 1,2-ditetradecanoyl-sn-glycerol 3-phosphate in the cytosol. myristoyl-1-acylglycerol-3-phosphate O-acyltransferase (EC 2.3.1.51), encoded by BMY10_RS01635 or BMY10_RS12810.
- CTP + H+ + 1,2-ditetradecanoyl-sn-glycerol 3-phosphate => CDP-1,2-ditetradecanoylglycerol + Diphosphate in the cytosol. CDP-diacylglycerol synthetase (n-C14:0) (EC 2.7.7.41), encoded by BMY10_RS13520.
- CDP-1,2-ditetradecanoylglycerol + Glycerol 3-phosphate => CMP + H+ + Phosphatidylglycerophosphate (ditetradecanoyl, n-C14:0) in the cytosol. Phosphatidylglycerol synthase (n-C14:0) (EC 2.7.8.5), encoded by BMY10_RS04620 or BMY10_RS07415.
- H2O + Phosphatidylglycerophosphate (ditetradecanoyl, n-C14:0) => Phosphatidylglycerol (ditetradecanoyl, n-C14:0) + phosphate in the cytosol. phosphatidylglycerol phosphate phosphatase (n-C14:0) (EC 3.1.3.27), encoded by BMY10_RS01225.
- CDP-1,2-ditetradecanoylglycerol + L-serine => CMP + H+ + phosphatidylserine (ditetradecanoyl, n-C14:0) in the cytosol. Phosphatidylserine syntase (n-C14:0) (EC 2.7.8.8), encoded by BMY10_RS13545.
- H+ + phosphatidylserine (ditetradecanoyl, n-C14:0) => CO2 + phosphatidylethanolamine (ditetradecanoyl, n-C14:0) in the cytosol. Phosphatidylserine decarboxylase (n-C14:0) (EC 4.1.1.65), encoded by BMY10_RS13540.
- 1-octadecanoyl-sn-glycerol 3-phosphate + Stearoyl-CoA (n-C18:0CoA) => CoA + 1,2-dioctadecanoyl-sn-glycerol 3-phosphate in the cytosol. stearoyl-1-acylglycerol-3-phosphate O-acyltransferase (EC 2.3.1.51), encoded by BMY10_RS12810 or BMY10_RS01635.
- CTP + H+ + 1,2-dioctadecanoyl-sn-glycerol 3-phosphate => CDP-1,2-dioctadecanoylglycerol + Diphosphate in the cytosol. CDP-diacylglycerol synthetase (n-C18:0) (EC 2.7.7.41), encoded by BMY10_RS13520.
- CDP-1,2-dioctadecanoylglycerol + Glycerol 3-phosphate => CMP + H+ + Phosphatidylglycerophosphate (dioctadecanoyl, n-C18:0) in the cytosol. Phosphatidylglycerol synthase (n-C18:0) (EC 2.7.8.5), encoded by BMY10_RS04620 or BMY10_RS07415.
- H2O + Phosphatidylglycerophosphate (dioctadecanoyl, n-C18:0) => Phosphatidylglycerol (dioctadecanoyl, n-C18:0) + phosphate in the cytosol. phosphatidylglycerol phosphate phosphatase (n-C18:0) (EC 3.1.3.27), encoded by BMY10_RS01225.
- 2 Phosphatidylglycerol (dioctadecanoyl, n-C18:0) <=> cardiolipin (tetraoctadecanoyl, n-C18:0) + Glycerol in the cytosol. stearoyl-cardiolipin synthase (EC 2.7.8.-), no gene assigned.
- 2 Phosphatidylglycerol (14-methyl-hexadecanoyl, anteiso-C17) <=> cardiolipin (14-methyl-hexadecanoyl, anteiso-C17) + Glycerol in the cytosol. anteisoheptadecanoyl-cardiolipin synthase (EC 2.7.8.-), no gene assigned.
- 2 Phosphatidylglycerol (15-methyl-hexadecanoyl, iso-C17) <=> cardiolipin (15-methyl-hexadecanoyl, iso-C17) + Glycerol in the cytosol. isoheptadecanoyl-cardiolipin synthase (EC 2.7.8.-), no gene assigned.
- CDP-1,2-dioctadecanoylglycerol + L-serine => CMP + H+ + phosphatidylserine (dioctadecanoyl, n-C18:0) in the cytosol. Phosphatidylserine syntase (n-C18:0) (EC 2.7.8.8), encoded by BMY10_RS13545.
- H+ + phosphatidylserine (dioctadecanoyl, n-C18:0) => CO2 + phosphatidylethanolamine (dioctadecanoyl, n-C18:0) in the cytosol. Phosphatidylserine decarboxylase (n-C18:0) (EC 4.1.1.65), encoded by BMY10_RS13540.
- 1-hexadecanoyl-sn-glycerol 3-phosphate + Palmitoyl-CoA (n-C16:0CoA) => CoA + 1,2-dihexadecanoyl-sn-glycerol 3-phosphate in the cytosol. palmitoyl-1-acylglycerol-3-phosphate O-acyltransferase (EC 2.3.1.51), encoded by BMY10_RS01635 or BMY10_RS12810.
- CTP + H+ + 1,2-dihexadecanoyl-sn-glycerol 3-phosphate => CDP-1,2-dihexadecanoylglycerol + Diphosphate in the cytosol. CDP-diacylglycerol synthetase (n-C16:0) (EC 2.7.7.41), encoded by BMY10_RS13520.
- CDP-1,2-dihexadecanoylglycerol + Glycerol 3-phosphate => CMP + H+ + Phosphatidylglycerophosphate (dihexadecanoyl, n-C16:0) in the cytosol. Phosphatidylglycerol synthase (n-C16:0) (EC 2.7.8.5), encoded by BMY10_RS04620 or BMY10_RS07415.
- H2O + Phosphatidylglycerophosphate (dihexadecanoyl, n-C16:0) => Phosphatidylglycerol (dihexadecanoyl, n-C16:0) + phosphate in the cytosol. phosphatidylglycerol phosphate phosphatase (n-C16:0) (EC 3.1.3.27), encoded by BMY10_RS01225.
- CDP-1,2-dihexadecanoylglycerol + L-serine => CMP + H+ + phosphatidylserine (dihexadecanoyl, n-C16:0) in the cytosol. Phosphatidylserine syntase (n-C16:0) (EC 2.7.8.8), encoded by BMY10_RS13545.
- H+ + phosphatidylserine (dihexadecanoyl, n-C16:0) => CO2 + phosphatidylethanolamine (dihexadecanoyl, n-C16:0) in the cytosol. Phosphatidylserine decarboxylase (n-C16:0) (EC 4.1.1.65), encoded by BMY10_RS13540.
- 1-isotetradecanoyl-sn-glycerol 3-phosphate (12-methyl-tridecanoyl, iso-C14) + fa1coa,Iso-C14:0 CoA Isotetradecanoyl-CoA => CoA + H+ + 1,2-diisotetradecanoyl-sn-glycerol 3-phosphate (12-methyl-tridecanoyl, iso-C14) in the cytosol. isotetradecanoyl-1-acylglycerol-3-phosphate O-acyltransferase (EC 2.3.1.51), encoded by BMY10_RS01635 or BMY10_RS12810.
- CTP + H+ + 1,2-diisotetradecanoyl-sn-glycerol 3-phosphate (12-methyl-tridecanoyl, iso-C14) => CDP-1,2-diisotetradecanoylglycerol (12-methyl-tridecanoyl, iso-C14) + Diphosphate in the cytosol. isotetradecanoyl-phosphatidate cytidylyltransferase (EC 2.7.7.41), encoded by BMY10_RS13520.
- CDP-1,2-diisotetradecanoylglycerol (12-methyl-tridecanoyl, iso-C14) + Glycerol 3-phosphate => CMP + H+ + Phosphatidylglycerophosphate (12-methyltridecanoyl, iso-C14) in the cytosol. isotetradecanoyl-CDPdiacylglycerolsn-glycerol-3-phosphate 3-phosphatidyltransferase (EC 2.7.8.5), encoded by BMY10_RS07415 or BMY10_RS04620.
- H2O + Phosphatidylglycerophosphate (12-methyltridecanoyl, iso-C14) => Phosphatidylglycerol (12-methyltridecanoyl, iso-C14) + phosphate in the cytosol. isotetradecanoyl-Phosphatidylglycerophosphate phosphohydrolase (EC 3.1.3.27), encoded by BMY10_RS01225.
- CDP-1,2-diisotetradecanoylglycerol (12-methyl-tridecanoyl, iso-C14) + L-serine => CMP + H+ + Phosphatidylserine (12-methyl-tridecanoyl, iso-C14) in the cytosol. isotetradecanoyl-CDPdiacylglycerol-serine O-phosphatidyltransferase (EC 2.7.8.8), encoded by BMY10_RS13545.
- H+ + Phosphatidylserine (12-methyl-tridecanoyl, iso-C14) => CO2 + Phosphatidylethanolamine (12-methyl-tridecanoyl, iso-C14) in the cytosol. isotetradecanoyl-phosphatidylserine decarboxylase (EC 4.1.1.65), encoded by BMY10_RS13540.
- Glycerol 3-phosphate + H+ + fa1coa,Iso-C14:0 CoA Isotetradecanoyl-CoA => 1-isotetradecanoyl-sn-glycerol 3-phosphate (12-methyl-tridecanoyl, iso-C14) + CoA in the cytosol. isotetradecanoyl-glycerol-3-phosphate O-acyltransferase (EC 2.3.1.15), encoded by BMY10_RS10660 and unknown gene.
- 1-isopentadecanoyl-sn-glycerol 3-phosphate (13-methyl-tetradecanoyl, iso-C15) + fa3coa,Iso-C15:0 CoA Isopentadecanoyl-CoA => CoA + H+ + 1,2-diisopentadecanoyl-sn-glycerol 3-phosphate (13-methyl-tetradecanoyl, iso-C15) in the cytosol. isopentadecanoyl-1-acylglycerol-3-phosphate O-acyltransferase (EC 2.3.1.51), encoded by BMY10_RS12810 or BMY10_RS01635.
- CTP + H+ + 1,2-diisopentadecanoyl-sn-glycerol 3-phosphate (13-methyl-tetradecanoyl, iso-C15) => CDP-1,2-diisopentadecanoylglycerol (13-methyl-tetradecanoyl, iso-C15) + Diphosphate in the cytosol. isopentadecanoyl-phosphatidate cytidylyltransferase (EC 2.7.7.41), encoded by BMY10_RS13520.
- CDP-1,2-diisopentadecanoylglycerol (13-methyl-tetradecanoyl, iso-C15) + Glycerol 3-phosphate => CMP + H+ + Phosphatidylglycerophosphate (13-methyltetradecanoyl, iso-C15) in the cytosol. isopentadecanoyl-CDPdiacylglycerolsn-glycerol-3-phosphate 3-phosphatidyltransferase (EC 2.7.8.5), encoded by BMY10_RS04620 or BMY10_RS07415.
- H2O + Phosphatidylglycerophosphate (13-methyltetradecanoyl, iso-C15) => Phosphatidylglycerol (13-methyltetradecanoyl, iso-C15) + phosphate in the cytosol. isopentadecanoyl-Phosphatidylglycerophosphate phosphohydrolase (EC 3.1.3.27), encoded by BMY10_RS01225.
- CDP-1,2-diisopentadecanoylglycerol (13-methyl-tetradecanoyl, iso-C15) + L-serine => CMP + H+ + Phosphatidylserine (13-methyl-tetradecanoyl, iso-C15) in the cytosol. isopentadecanoyl-CDPdiacylglycerol-serine O-phosphatidyltransferase (EC 2.7.8.8), encoded by BMY10_RS13545.
- H+ + Phosphatidylserine (13-methyl-tetradecanoyl, iso-C15) => CO2 + Phosphatidylethanolamine (13-methyl-tetradecanoyl, iso-C15) in the cytosol. isopentadecanoyl-phosphatidylserine decarboxylase (EC 4.1.1.65), encoded by BMY10_RS13540.
- Glycerol 3-phosphate + H+ + fa3coa,Iso-C15:0 CoA Isopentadecanoyl-CoA => 1-isopentadecanoyl-sn-glycerol 3-phosphate (13-methyl-tetradecanoyl, iso-C15) + CoA in the cytosol. isopentadecanoyl-glycerol-3-phosphate O-acyltransferase (EC 2.3.1.15), encoded by BMY10_RS10660 and unknown gene.
- 1-isoheptadecanoyl-sn-glycerol 3-phosphate (15-methyl-hexadecanoyl, iso-C17) + fa11coa, Iso-C17:0 CoA Isoheptadecanoyl-CoA => CoA + 1,2-diisoheptadecanoyl-sn-glycerol 3-phosphate (15-methyl-hexadecanoyl, iso-C17) in the cytosol. isoheptadecanoyl-1-acylglycerol-3-phosphate O-acyltransferase (EC 2.3.1.51), encoded by BMY10_RS01635 or BMY10_RS12810.
- CTP + H+ + 1,2-diisoheptadecanoyl-sn-glycerol 3-phosphate (15-methyl-hexadecanoyl, iso-C17) => CDP-1,2-diisoheptadecanoylglycerol (15-methyl-hexadecanoyl, iso-C17) + Diphosphate in the cytosol. isoheptadecanoyl-phosphatidate cytidylyltransferase (EC 2.7.7.41), encoded by BMY10_RS13520.
- CDP-1,2-diisoheptadecanoylglycerol (15-methyl-hexadecanoyl, iso-C17) + Glycerol 3-phosphate => CMP + H+ + Phosphatidylglycerophosphate (15-methyl-hexadecanoyl, iso-C17) in the cytosol. isoheptadecanoyl-CDPdiacylglycerolsn-glycerol-3-phosphate 3-phosphatidyltransferase (EC 2.7.8.5), encoded by BMY10_RS04620 or BMY10_RS07415.
- H2O + Phosphatidylglycerophosphate (15-methyl-hexadecanoyl, iso-C17) => Phosphatidylglycerol (15-methyl-hexadecanoyl, iso-C17) + phosphate in the cytosol. isoheptadecanoyl-Phosphatidylglycerophosphate phosphohydrolase (EC 3.1.3.27), encoded by BMY10_RS01225.
- CDP-1,2-diisoheptadecanoylglycerol (15-methyl-hexadecanoyl, iso-C17) + L-serine => CMP + H+ + Phosphatidylserine (15-methyl-hexadecanoyl, iso-C17) in the cytosol. isoheptadecanoyl-CDPdiacylglycerol-serine O-phosphatidyltransferase (EC 2.7.8.8), encoded by BMY10_RS13545.
- H+ + Phosphatidylserine (15-methyl-hexadecanoyl, iso-C17) => CO2 + Phosphatidylethanolamine (15-methyl-hexadecanoyl, iso-C17) in the cytosol. isoheptadecanoyl-phosphatidylserine decarboxylase (EC 4.1.1.65), encoded by BMY10_RS13540.
- Glycerol 3-phosphate + fa11coa, Iso-C17:0 CoA Isoheptadecanoyl-CoA => 1-isoheptadecanoyl-sn-glycerol 3-phosphate (15-methyl-hexadecanoyl, iso-C17) + CoA in the cytosol. isoheptadecanoyl-glycerol-3-phosphate O-acyltransferase (EC 2.3.1.15), encoded by unknown gene and BMY10_RS10660.
- 1-isohexadecanoyl-sn-glycerol 3-phosphate (14-methyl-pentadecanoyl, iso-C16) + fa6coa,Iso-C16:0 CoA Isohexadecanoyl-CoA => CoA + H+ + 1,2-diisohexadecanoyl-sn-glycerol 3-phosphate (14-methyl-pentadecanoyl, iso-C16) in the cytosol. isohexadecanoyl-1-acylglycerol-3-phosphate O-acyltransferase (EC 2.3.1.51), encoded by BMY10_RS01635 or BMY10_RS12810.
- CTP + H+ + 1,2-diisohexadecanoyl-sn-glycerol 3-phosphate (14-methyl-pentadecanoyl, iso-C16) => CDP-1,2-diisohexadecanoylglycerol (14-methyl-pentadecanoyl, iso-C16) + Diphosphate in the cytosol. isohexadecanoyl-phosphatidate cytidylyltransferase (EC 2.7.7.41), encoded by BMY10_RS13520.
- CDP-1,2-diisohexadecanoylglycerol (14-methyl-pentadecanoyl, iso-C16) + Glycerol 3-phosphate => CMP + H+ + Phosphatidylglycerophosphate (14-methylpentadecanoyl, iso-C16) in the cytosol. isohexadecanoyl-CDPdiacylglycerolsn-glycerol-3-phosphate 3-phosphatidyltransferase (EC 2.7.8.5), encoded by BMY10_RS04620 or BMY10_RS07415.
- H2O + Phosphatidylglycerophosphate (14-methylpentadecanoyl, iso-C16) => Phosphatidylglycerol (14-methylpentadecanoyl, iso-C16) + phosphate in the cytosol. isohexadecanoyl-Phosphatidylglycerophosphate phosphohydrolase (EC 3.1.3.27), encoded by BMY10_RS01225.
- CDP-1,2-diisohexadecanoylglycerol (14-methyl-pentadecanoyl, iso-C16) + L-serine => CMP + H+ + Phosphatidylserine (14-methyl-pentadecanoyl, iso-C16) in the cytosol. isohexadecanoyl-CDPdiacylglycerol-serine O-phosphatidyltransferase (EC 2.7.8.8), encoded by BMY10_RS13545.
- H+ + Phosphatidylserine (14-methyl-pentadecanoyl, iso-C16) => CO2 + Phosphatidylethanolamine (14-methyl-pentadecanoyl, iso-C16) in the cytosol. isohexadecanoyl-phosphatidylserine decarboxylase (EC 4.1.1.65), encoded by BMY10_RS13540.
- Glycerol 3-phosphate + H+ + fa6coa,Iso-C16:0 CoA Isohexadecanoyl-CoA => 1-isohexadecanoyl-sn-glycerol 3-phosphate (14-methyl-pentadecanoyl, iso-C16) + CoA in the cytosol. isohexadecanoyl-glycerol-3-phosphate O-acyltransferase (EC 2.3.1.15), encoded by BMY10_RS10660 and unknown gene.
- 1-anteisopentadecanoyl-sn-glycerol 3-phosphate (12-methyl-tetradecanoyl, anteiso-C15) + fa4coa,Anteiso-C15:0 CoA Anteisopentadecanoyl-CoA => CoA + H+ + 1,2-dianteisopentadecanoyl-sn-glycerol 3-phosphate (12-methyl-tetradecanoyl, anteiso-C15) in the cytosol. anteisopentadecanoyl-1-acylglycerol-3-phosphate O-acyltransferase (EC 2.3.1.51), encoded by BMY10_RS01635 or BMY10_RS12810.
- CTP + H+ + 1,2-dianteisopentadecanoyl-sn-glycerol 3-phosphate (12-methyl-tetradecanoyl, anteiso-C15) => CDP-1,2-dianteisopentadecanoylglycerol (12-methyl-tetradecanoyl, anteiso-C15) + Diphosphate in the cytosol. anteisopentadecanoyl-phosphatidate cytidylyltransferase (EC 2.7.7.41), encoded by BMY10_RS13520.
- CDP-1,2-dianteisopentadecanoylglycerol (12-methyl-tetradecanoyl, anteiso-C15) + Glycerol 3-phosphate => CMP + H+ + Phosphatidylglycerophosphate (12-methyl-tetradecanoyl, anteiso-C15) in the cytosol. anteisopentadecanoyl-CDPdiacylglycerolsn-glycerol-3-phosphate 3-phosphatidyltransferase (EC 2.7.8.5), encoded by BMY10_RS07415 or BMY10_RS04620.
- H2O + Phosphatidylglycerophosphate (12-methyl-tetradecanoyl, anteiso-C15) => Phosphatidylglycerol (12-methyl-tetradecanoyl, anteiso-C15) + phosphate in the cytosol. anteisopentadecanoyl-Phosphatidylglycerophosphate phosphohydrolase (EC 3.1.3.27), encoded by BMY10_RS01225.
- CDP-1,2-dianteisopentadecanoylglycerol (12-methyl-tetradecanoyl, anteiso-C15) + L-serine => CMP + H+ + Phosphatidylserine (12-methyl-tetradecanoyl, anteiso-C15) in the cytosol. anteisopentadecanoyl-CDPdiacylglycerol-serine O-phosphatidyltransferase (EC 2.7.8.8), encoded by BMY10_RS13545.
- H+ + Phosphatidylserine (12-methyl-tetradecanoyl, anteiso-C15) => CO2 + Phosphatidylethanolamine (12-methyl-tetradecanoyl, anteiso-C15) in the cytosol. anteisopentadecanoyl-phosphatidylserine decarboxylase (EC 4.1.1.65), encoded by BMY10_RS13540.
- fa4coa,Anteiso-C15:0 CoA Anteisopentadecanoyl-CoA + Glycerol 3-phosphate + H+ => 1-anteisopentadecanoyl-sn-glycerol 3-phosphate (12-methyl-tetradecanoyl, anteiso-C15) + CoA in the cytosol. anteisopentadecanoyl-glycerol-3-phosphate O-acyltransferase (EC 2.3.1.15), encoded by unknown gene and BMY10_RS10660.
- 1-anteisoheptadecanoyl-sn-glycerol 3-phosphate (14-methyl-hexadecanoyl, anteiso-C17) + fa12coa,Anteiso-C17:0 CoA Anteisoheptadecanoyl-CoA => CoA + 1,2-dianteisoheptadecanoyl-sn-glycerol 3-phosphate (14-methyl-hexadecanoyl, anteiso-C17) in the cytosol. anteisoheptadecanoyl-1-acylglycerol-3-phosphate O-acyltransferase (EC 2.3.1.51), encoded by BMY10_RS12810 or BMY10_RS01635.
- CTP + H+ + 1,2-dianteisoheptadecanoyl-sn-glycerol 3-phosphate (14-methyl-hexadecanoyl, anteiso-C17) => CDP-1,2-dianteisoheptadecanoylglycerol (14-methyl-hexadecanoyl, anteiso-C17) + Diphosphate in the cytosol. anteisoheptadecanoyl-phosphatidate cytidylyltransferase (EC 2.7.7.41), encoded by BMY10_RS13520.
- CDP-1,2-dianteisoheptadecanoylglycerol (14-methyl-hexadecanoyl, anteiso-C17) + Glycerol 3-phosphate => CMP + H+ + Phosphatidylglycerophosphate (14-methyl-hexadecanoyl, anteiso-C17) in the cytosol. anteisoheptadecanoyl-CDPdiacylglycerolsn-glycerol-3-phosphate 3-phosphatidyltransferase (EC 2.7.8.5), encoded by BMY10_RS04620 or BMY10_RS07415.
- H2O + Phosphatidylglycerophosphate (14-methyl-hexadecanoyl, anteiso-C17) => Phosphatidylglycerol (14-methyl-hexadecanoyl, anteiso-C17) + phosphate in the cytosol. anteisoheptadecanoyl-Phosphatidylglycerophosphate phosphohydrolase (EC 3.1.3.27), encoded by BMY10_RS01225.
- CDP-1,2-dianteisoheptadecanoylglycerol (14-methyl-hexadecanoyl, anteiso-C17) + L-serine => CMP + H+ + Phosphatidylserine (14-methyl-hexadecanoyl, anteiso-C17) in the cytosol. anteisoheptadecanoyl-CDPdiacylglycerol-serine O-phosphatidyltransferase (EC 2.7.8.8), encoded by BMY10_RS13545.
- H+ + Phosphatidylserine (14-methyl-hexadecanoyl, anteiso-C17) => CO2 + Phosphatidylethanolamine (14-methyl-hexadecanoyl, anteiso-C17) in the cytosol. anteisoheptadecanoyl-phosphatidylserine decarboxylase (EC 4.1.1.65), encoded by BMY10_RS13540.
- fa12coa,Anteiso-C17:0 CoA Anteisoheptadecanoyl-CoA + Glycerol 3-phosphate => 1-anteisoheptadecanoyl-sn-glycerol 3-phosphate (14-methyl-hexadecanoyl, anteiso-C17) + CoA in the cytosol. anteisoheptadecanoyl-glycerol-3-phosphate O-acyltransferase (EC 2.3.1.15), encoded by unknown gene and BMY10_RS10660.
- Dodecanoyl-ACP (n-C12:0ACP) + Glycerol 3-phosphate => 1-acyl-sn-glycerol 3-phosphate(2-) + acyl carrier protein in the cytosol. glycerol-3-phosphate acyltransferase (C12:0) (EC 2.3.1.15), encoded by unknown gene and BMY10_RS10660.
- 1-acyl-sn-glycerol 3-phosphate(2-) + Dodecanoyl-ACP (n-C12:0ACP) => acyl carrier protein + 1,2-didodecanoyl-sn-glycerol 3-phosphate in the cytosol. 1-tetradecanoyl-sn-glycerol 3-phosphate O-acyltransferase (n-C12:0) (EC 2.3.1.51), encoded by BMY10_RS12810 or BMY10_RS01635.
- CTP + H+ + 1,2-didodecanoyl-sn-glycerol 3-phosphate => CDP-1,2-didodecanoylglycerol + Diphosphate in the cytosol. CDP-diacylglycerol synthetase (n-C12:0) (EC 2.7.7.41), encoded by BMY10_RS13520.
- CDP-1,2-didodecanoylglycerol + Glycerol 3-phosphate => CMP + H+ + Phosphatidylglycerophosphate (didodecanoyl, n-C12:0) in the cytosol. Phosphatidylglycerol synthase (n-C12:0) (EC 2.7.8.5), encoded by BMY10_RS04620 or BMY10_RS07415.
- H2O + Phosphatidylglycerophosphate (didodecanoyl, n-C12:0) => Phosphatidylglycerol (didodecanoyl, n-C12:0) + phosphate in the cytosol. phosphatidylglycerol phosphate phosphatase (n-C14:0) (EC 3.1.3.27), encoded by BMY10_RS01225.
- CDP-1,2-didodecanoylglycerol + L-serine => CMP + H+ + phosphatidylserine (didodecanoyl, n-C12:0) in the cytosol. Phosphatidylserine syntase (n-C12:0) (EC 2.7.8.8), encoded by BMY10_RS13545.
- H+ + phosphatidylserine (didodecanoyl, n-C12:0) => CO2 + phosphatidylethanolamine (didodecanoyl, n-C12:0) in the cytosol. Phosphatidylserine decarboxylase (n-C12:0) (EC 4.1.1.65), encoded by BMY10_RS13540.
- Glycerol 3-phosphate + Myristoyl-ACP (n-C14:0ACP) => 1-tetradecanoyl-sn-glycerol 3-phosphate + acyl carrier protein in the cytosol. glycerol-3-phosphate acyltransferase (C14:0) (EC 2.3.1.15), encoded by BMY10_RS10660 and unknown gene.
- 1-tetradecanoyl-sn-glycerol 3-phosphate + Myristoyl-ACP (n-C14:0ACP) => acyl carrier protein + 1,2-ditetradecanoyl-sn-glycerol 3-phosphate in the cytosol. 1-tetradecanoyl-sn-glycerol 3-phosphate O-acyltransferase (n-C14:0) (EC 2.3.1.51), encoded by BMY10_RS01635 or BMY10_RS12810.
- Glycerol 3-phosphate + cis-tetradec-7-enoyl-[acyl-carrier protein] (n-C14:1) => 1-tetradec-7-enoyl-sn-glycerol 3-phosphate + acyl carrier protein in the cytosol. glycerol-3-phosphate acyltransferase (C14:1) (EC 2.3.1.15), encoded by unknown gene and BMY10_RS10660.
- 1-tetradec-7-enoyl-sn-glycerol 3-phosphate + cis-tetradec-7-enoyl-[acyl-carrier protein] (n-C14:1) => acyl carrier protein + 1,2-ditetradec-7-enoyl-sn-glycerol 3-phosphate in the cytosol. 1-tetradec-7-enoyl-sn-glycerol 3-phosphate O-acyltransferase (n-C14:1) (EC 2.3.1.51), encoded by BMY10_RS12810 or BMY10_RS01635.
- CTP + H+ + 1,2-ditetradec-7-enoyl-sn-glycerol 3-phosphate => CDP-1,2-ditetradec-7-enoylglycerol + Diphosphate in the cytosol. CDP-diacylglycerol synthetase (n-C14:1) (EC 2.7.7.41), encoded by BMY10_RS13520.
- CDP-1,2-ditetradec-7-enoylglycerol + Glycerol 3-phosphate => CMP + H+ + Phosphatidylglycerophosphate (ditetradec-7-enoyl, n-C14:1) in the cytosol. Phosphatidylglycerol synthase (n-C14:1) (EC 2.7.8.5), encoded by BMY10_RS07415 or BMY10_RS04620.
- H2O + Phosphatidylglycerophosphate (ditetradec-7-enoyl, n-C14:1) => Phosphatidylglycerol (ditetradec-7-enoyl, n-C14:1) + phosphate in the cytosol. phosphatidylglycerol phosphate phosphatase (n-C14:1) (EC 3.1.3.27), encoded by BMY10_RS01225.
- CDP-1,2-ditetradec-7-enoylglycerol + L-serine => CMP + H+ + phosphatidylserine (ditetradec-7-enoyl, n-C14:1) in the cytosol. Phosphatidylserine syntase (n-C14:1) (EC 2.7.8.8), encoded by BMY10_RS13545.
- H+ + phosphatidylserine (ditetradec-7-enoyl, n-C14:1) => CO2 + phosphatidylethanolamine (ditetradec-7-enoyl, n-C14:1) in the cytosol. Phosphatidylserine decarboxylase (n-C14:1) (EC 4.1.1.65), encoded by BMY10_RS13540.
- Glycerol 3-phosphate + Palmitoyl-ACP (n-C16:0ACP) => 1-hexadecanoyl-sn-glycerol 3-phosphate + acyl carrier protein in the cytosol. glycerol-3-phosphate acyltransferase (C16:0) (EC 2.3.1.15), encoded by unknown gene and BMY10_RS10660.
- 1-hexadecanoyl-sn-glycerol 3-phosphate + Palmitoyl-ACP (n-C16:0ACP) => acyl carrier protein + 1,2-dihexadecanoyl-sn-glycerol 3-phosphate in the cytosol. 1-hexadecanoyl-sn-glycerol 3-phosphate O-acyltransferase (n-C16:0) (EC 2.3.1.51), encoded by BMY10_RS12810 or BMY10_RS01635.
- Glycerol 3-phosphate + cis-hexadec-9-enoyl-[acyl-carrier protein] (n-C16:1) => 1-hexadec-9-enoyl-sn-glycerol 3-phosphate + acyl carrier protein in the cytosol. glycerol-3-phosphate acyltransferase (C16:1) (EC 2.3.1.15), encoded by unknown gene and BMY10_RS10660.
- 1-hexadec-9-enoyl-sn-glycerol 3-phosphate + cis-hexadec-9-enoyl-[acyl-carrier protein] (n-C16:1) => acyl carrier protein + 1,2-dihexadec-9-enoyl-sn-glycerol 3-phosphate in the cytosol. 1-hexadec-7-enoyl-sn-glycerol 3-phosphate O-acyltransferase (n-C16:1) (EC 2.3.1.51), encoded by BMY10_RS12810 or BMY10_RS01635.
- CTP + H+ + 1,2-dihexadec-9-enoyl-sn-glycerol 3-phosphate => CDP-1,2-dihexadec-9-enoylglycerol + Diphosphate in the cytosol. CDP-diacylglycerol synthetase (n-C16:1) (EC 2.7.7.41), encoded by BMY10_RS13520.
- CDP-1,2-dihexadec-9-enoylglycerol + Glycerol 3-phosphate => CMP + H+ + Phosphatidylglycerophosphate (dihexadec-9-enoyl, n-C16:1) in the cytosol. Phosphatidylglycerol synthase (n-C16:1) (EC 2.7.8.5), encoded by BMY10_RS04620 or BMY10_RS07415.
- H2O + Phosphatidylglycerophosphate (dihexadec-9-enoyl, n-C16:1) => Phosphatidylglycerol (dihexadec-9-enoyl, n-C16:1) + phosphate in the cytosol. phosphatidylglycerol phosphate phosphatase (n-C16:1) (EC 3.1.3.27), encoded by BMY10_RS01225.
- CDP-1,2-dihexadec-9-enoylglycerol + L-serine => CMP + H+ + phosphatidylserine (dihexadec-9-enoyl, n-C16:1) in the cytosol. Phosphatidylserine syntase (n-C16:1) (EC 2.7.8.8), encoded by BMY10_RS13545.
- H+ + phosphatidylserine (dihexadec-9-enoyl, n-C16:1) => CO2 + phosphatidylethanolamine (dihexadec-9enoyl, n-C16:1) in the cytosol. Phosphatidylserine decarboxylase (n-C16:1) (EC 4.1.1.65), encoded by BMY10_RS13540.
- Glycerol 3-phosphate + Octadecanoyl-ACP (n-C18:0ACP) => 1-octadecanoyl-sn-glycerol 3-phosphate + acyl carrier protein in the cytosol. glycerol-3-phosphate acyltransferase (C18:0) (EC 2.3.1.15), encoded by BMY10_RS10660 and unknown gene.
- 1-octadecanoyl-sn-glycerol 3-phosphate + Octadecanoyl-ACP (n-C18:0ACP) => acyl carrier protein + 1,2-dioctadecanoyl-sn-glycerol 3-phosphate in the cytosol. 1-octadecanoyl-sn-glycerol 3-phosphate O-acyltransferase (n-C18:0) (EC 2.3.1.51), encoded by BMY10_RS12810 or BMY10_RS01635.
- Glycerol 3-phosphate + cis-octadec-11-enoyl-[acyl-carrier protein] (n-C18:1) => 1-octadec-11-enoyl-sn-glycerol 3-phosphate + acyl carrier protein in the cytosol. glycerol-3-phosphate acyltransferase (C18:1) (EC 2.3.1.15), encoded by unknown gene and BMY10_RS10660.
- 1-octadec-11-enoyl-sn-glycerol 3-phosphate + cis-octadec-11-enoyl-[acyl-carrier protein] (n-C18:1) => acyl carrier protein + 1,2-dioctadec-11-enoyl-sn-glycerol 3-phosphate in the cytosol. 1-octadec-7-enoyl-sn-glycerol 3-phosphate O-acyltransferase (n-C18:1) (EC 2.3.1.51), encoded by BMY10_RS01635 or BMY10_RS12810.
- CTP + H+ + 1,2-dioctadec-11-enoyl-sn-glycerol 3-phosphate => CDP-1,2-dioctadec-11-enoylglycerol + Diphosphate in the cytosol. CDP-diacylglycerol synthetase (n-C18:1) (EC 2.7.7.41), encoded by BMY10_RS13520.
- CDP-1,2-dioctadec-11-enoylglycerol + Glycerol 3-phosphate => CMP + H+ + Phosphatidylglycerophosphate (dioctadec-11-enoyl, n-C18:1) in the cytosol. Phosphatidylglycerol synthase (n-C18:1) (EC 2.7.8.5), encoded by BMY10_RS04620 or BMY10_RS07415.
- H2O + Phosphatidylglycerophosphate (dioctadec-11-enoyl, n-C18:1) => Phosphatidylglycerol (dioctadec-11-enoyl, n-C18:1) + phosphate in the cytosol. phosphatidylglycerol phosphate phosphatase (n-C18:1) (EC 3.1.3.27), encoded by BMY10_RS01225.
- CDP-1,2-dioctadec-11-enoylglycerol + L-serine => CMP + H+ + phosphatidylserine (dioctadec-11-enoyl, n-C18:1) in the cytosol. Phosphatidylserine syntase (n-C18:1) (EC 2.7.8.8), encoded by BMY10_RS13545.
- H+ + phosphatidylserine (dioctadec-11-enoyl, n-C18:1) => CO2 + phosphatidylethanolamine (dioctadec-11-enoyl, n-C18:1) in the cytosol. Phosphatidylserine decarboxylase (n-C18:1) (EC 4.1.1.65), encoded by BMY10_RS13540.
- Glycerol 3-phosphate + NAD+ <=> Dihydroxyacetone phosphate + H+ + NADH in the cytosol. Glycerol-3-Phosphate Dehydrogenase (NAD) (EC 1.1.1.94), encoded by BMY10_RS04975.
- Dihydroxyacetone phosphate + H2O => glycerone + phosphate in the cytosol. Alkaline Phosphatase (EC 3.1.3.1), encoded by BMY10_RS11350 or BMY10_RS06650 or BMY10_RS09875 or BMY10_RS06740 or BMY10_RS13340 or BMY10_RS08920 or BMY10_RS10110 or BMY10_RS08915 or BMY10_RS03710 or BMY10_RS15430 or BMY10_RS10910 or BMY10_RS06205 or BMY10_RS16175.
- Glycerol 3-phosphate + NADP+ => Dihydroxyacetone phosphate + H+ + NADPH in the cytosol. glycerol-3-phosphate dehydrogenase (NADP) (EC 1.1.1.94), encoded by BMY10_RS04975.

Genes: BMY10_RS13635, BMY10_RS01635, BMY10_RS12810, BMY10_RS11350, BMY10_RS06650, BMY10_RS09875, BMY10_RS06740, BMY10_RS13340, BMY10_RS08920, BMY10_RS10110, BMY10_RS08915, BMY10_RS03710, BMY10_RS15430, BMY10_RS10910, BMY10_RS06205, BMY10_RS16175, BMY10_RS13520, BMY10_RS10660, BMY10_RS04975, BMY10_RS01225, BMY10_RS04620, BMY10_RS07415, BMY10_RS13540, BMY10_RS13545